5-phospho-alpha-D-ribose 1-diphosphate biosynthesis in Streptomyces cyaneogriseus subsp. noncyanogenus

Class: Metabolic intermediate biosynthesis. Proteins placed by automatic annotation (unreviewed entries).

Sub-pathway: 5-phospho-alpha-D-ribose 1-diphosphate from D-ribose 5-phosphate (route I)
Step 1 of 1: ribose-phosphate diphosphokinase (EC 2.7.6.1). Genes: prs (TU94_13695, A0A0C5FQT1)
  D-ribose 5-phosphate + ATP = 5-phospho-alpha-D-ribose 1-diphosphate + AMP + H(+) [RHEA:15609]
